Protein glycosylation in Thermoclostridium caenicola

Class: Protein modification. Proteins placed by automatic annotation (unreviewed entries).

Other members. Genes: SAMN05444373_102725 (A0A1M6GXF5)
